One subsystem of phaeogem Ectocarpus subulatus, a genome-scale metabolic model of Ectocarpus subulatus: 4 reactions and 19 genes.

reaction | equation | compartment | EC | gene rule | PMID
octanoyl:GcvH transferase | an octanoyl-[acp] + [glycine cleavage system lipoyl-carrier protein]-L-lysine -> a [glycine-cleavage complex H protein] N6-octanoyl-L-lysine + a soluble [acyl-carrier protein] + H+ | cytosol | - | (EsuBft400_5) or (EsuBft207_11) or (EsuBft824_13) or (EsuBft1161_3) | -
RXN-14950 | 2 S-adenosyl-L-methionine + a [glycine-cleavage complex H protein] N6-octanoyl-L-lysine + 2 a sulfurated + 2 a reduced [2Fe-2S] ferredoxin -> a [glycine-cleavage complex H protein] N6-[(R)-lipoyl]-L-lysine + 2 L-methionine + 2 5'-deoxyadenosine + 2 an unsulfurated + 2 an oxidized [2Fe-2S] ferredoxin | cytosol | - | (EsuBft81_15) or (EsuBft472_11) or (EsuBft1507_4) or (EsuBft333_6) or (EsuBft86_11) or (EsuBft650_12 and EsuBft466_5) or (EsuBft113_10) or (EsuBft1572_4) or (EsuBft981_11) or (EsuBft2068_2 and EsuBft2243_5) or (EsuBft745_8) or (EsuBft796_4) or (EsuBft466_5) or (EsuBft2243_5 and EsuBft1507_4 and EsuBft1572_4 and EsuBft2068_2 and EsuBft796_4) or (EsuBft400_5) or (EsuBft2068_2) or (EsuBft2243_5) or (EsuBft333_7) | -
RXN-14957 | 2 S-adenosyl-L-methionine + a [pyruvate dehydrogenase E2 protein] N6-octanoyl-L-lysine + 2 a sulfurated + 2 a reduced [2Fe-2S] ferredoxin -> a [pyruvate dehydrogenase E2 protein] N6-lipoyl-L-lysine + 2 L-methionine + 2 5'-deoxyadenosine + 2 an unsulfurated + 2 an oxidized [2Fe-2S] ferredoxin | cytosol | - | (EsuBft81_15) or (EsuBft981_11) or (EsuBft86_11) or (EsuBft472_11) or (EsuBft333_6) or (EsuBft2243_5 and EsuBft1507_4 and EsuBft1572_4 and EsuBft2068_2 and EsuBft796_4) or (EsuBft650_12 and EsuBft466_5) or (EsuBft400_5) or (EsuBft113_10) or (EsuBft2068_2) or (EsuBft1507_4) or (EsuBft796_4) or (EsuBft466_5) or (EsuBft2243_5) or (EsuBft1572_4) or (EsuBft2068_2 and EsuBft2243_5) or (EsuBft745_8) or (EsuBft333_7) | -
RXN-14959 | 2 S-adenosyl-L-methionine + a [2-oxoglutarate-dehydrogenase E2 protein] N6-octanoyl-L-lysine + 2 a sulfurated + 2 a reduced [2Fe-2S] ferredoxin -> a [2-oxoglutarate dehydrogenase E2 protein] N6-lipoyl-L-lysine + 2 L-methionine + 2 5'-deoxyadenosine + 2 an unsulfurated + 2 an oxidized [2Fe-2S] ferredoxin | cytosol | - | (EsuBft81_15) or (EsuBft981_11) or (EsuBft86_11) or (EsuBft472_11) or (EsuBft333_6) or (EsuBft2243_5 and EsuBft1507_4 and EsuBft1572_4 and EsuBft2068_2 and EsuBft796_4) or (EsuBft650_12 and EsuBft466_5) or (EsuBft400_5) or (EsuBft113_10) or (EsuBft2068_2) or (EsuBft1507_4) or (EsuBft796_4) or (EsuBft466_5) or (EsuBft2243_5) or (EsuBft1572_4) or (EsuBft2068_2 and EsuBft2243_5) or (EsuBft745_8) or (EsuBft333_7) | -

Genes: EsuBft400_5, EsuBft207_11, EsuBft824_13, EsuBft1161_3, EsuBft81_15, EsuBft472_11, EsuBft1507_4, EsuBft333_6, EsuBft86_11, EsuBft650_12, EsuBft466_5, EsuBft113_10, EsuBft1572_4, EsuBft981_11, EsuBft2068_2, EsuBft2243_5, EsuBft745_8, EsuBft796_4, EsuBft333_7

Subsystem: lipoate biosynthesis and incorporation (yeast)